Siroheme biosynthesis in Desulfobaculum xiamenense

Class: Porphyrin-containing compound metabolism. Proteins placed by automatic annotation (unreviewed entries).

Sub-pathway: sirohydrochlorin from precorrin-2
Step 1 of 1: precorrin-2 dehydrogenase (EC 1.3.1.76). Genes: GGQ74_000419 (A0A846QQ09)
  precorrin-2 + NAD(+) = sirohydrochlorin + NADH + 2 H(+) [RHEA:15613]

Not placed at a step:
Other members. Genes: GGQ74_001948 (A0A846QS63)
